Organism: Streptomyces spectabilis. Proteins placed by automatic annotation (unreviewed entries).

Sub-pathway: UDP-alpha-D-glucuronate from UDP-alpha-D-glucose
Step 1 of 1: UDP-glucose 6-dehydrogenase (EC 1.1.1.22). Genes: FHS40_006830 (A0A5P2X7J0), FHS40_003498 (A0A5P2XG13)
  UDP-alpha-D-glucose + 2 NAD(+) + H2O = UDP-alpha-D-glucuronate + 2 NADH + 3 H(+) [RHEA:23596]

Pathway: UDP-alpha-D-glucuronate biosynthesis (nucleotide-sugar biosynthesis) in Streptomyces spectabilis.
